Organism: Mycobacterium sinensis. Proteins placed by automatic annotation (unreviewed entries).

Member: pyridoxal 5'-phosphate synthase (glutamine hydrolyzing) (EC 4.3.3.6). Genes: snzP (JDM601_2388, F5YVG7)
  aldehydo-D-ribose 5-phosphate + D-glyceraldehyde 3-phosphate + L-glutamine = pyridoxal 5'-phosphate + L-glutamate + phosphate + 3 H2O + H(+) [RHEA:31507]

Pathway: pyridoxal 5'-phosphate biosynthesis (cofactor biosynthesis) in Mycobacterium sinensis.
